EMBL GEMs Rhodococcus coprophilus NBRC 100603: Nucleotide Metabolism
Organism: Rhodococcus coprophilus NBRC 100603
3 reactions and 3 genes.
The model file names no subsystems; reactions are grouped by the subsystem or pathway that their identifiers have in BiGG, VMH, KEGG or MetaCyc, so a group may be only a fragment of its pathway.

- AMP + Inorganic triphosphate <=> ADP + Diphosphate in the cytosol. Adenylate kinase (Inorganic triphosphate) (EC 2.7.4.3), encoded by WP_072699595.1.
- ATP + Ammonium + UTP => ADP + CTP + 2 H+ + Phosphate in the cytosol. CTP synthase  NH3 (EC 6.3.4.2), encoded by WP_072698070.1.
- H+ + H2O + 5-Methylcytosine <=> Ammonium + Thymine in the cytosol. 5-Methylcytosine aminohydrolase (EC 3.5.4.1), encoded by WP_072705124.1.